A KEGG organism pathway
Organism: Aristaeella hokkaidonensis (Prokaryotes > Bacteria > Clostridia > Aristaeella)
The steps and any description are KEGG's general ones. This genome's genes are matched to them by orthology.
Only part of this genome's gene assignments is listed here.

[Reactions]
- 2-Dehydropantoate <=> (R)-Pantoate. (R)-Pantoate + NADP+ <=> 2-Dehydropantoate + NADPH + H+ (R02472, EC 1.1.1.169). Catalysed by 2-dehydropantoate 2-reductase: JYE49_13500.
- D-4'-Phosphopantothenate => (R)-4'-Phosphopantothenoyl-L-cysteine. CTP + D-4'-Phosphopantothenate + L-Cysteine <=> CMP + Diphosphate + (R)-4'-Phosphopantothenoyl-L-cysteine (R04231, EC 6.3.2.5). Catalysed by phosphopantothenoylcysteine decarboxylase / phosphopantothenate---cysteine ligase: coaBC (JYE49_05330).
- (R)-4'-Phosphopantothenoyl-L-cysteine => Pantetheine 4'-phosphate. (R)-4'-Phosphopantothenoyl-L-cysteine <=> Pantetheine 4'-phosphate + CO2 (R03269, EC 4.1.1.36). Catalysed by phosphopantothenoylcysteine decarboxylase / phosphopantothenate---cysteine ligase: coaBC.
- Pantetheine 4'-phosphate <=> Dephospho-CoA. ATP + Pantetheine 4'-phosphate <=> Diphosphate + Dephospho-CoA (R03035, EC 2.7.7.3). Catalysed by pantetheine-phosphate adenylyltransferase: coaD (JYE49_04885).
- L-Valine <=> 3-Methyl-2-oxobutanoic acid. L-Valine + 2-Oxoglutarate <=> 3-Methyl-2-oxobutanoic acid + L-Glutamate (R01214, EC 2.6.1.42). Catalysed by branched-chain amino acid aminotransferase: JYE49_03460.
- Pantothenate => D-4'-Phosphopantothenate. ATP + Pantothenate <=> ADP + D-4'-Phosphopantothenate (R03018, EC 2.7.1.33). Catalysed by type III pantothenate kinase: JYE49_11905.
- CoA + Apo-[acyl-carrier protein] => Acyl-carrier protein + Adenosine 3',5'-bisphosphate. CoA + Apo-[acyl-carrier protein] <=> Adenosine 3',5'-bisphosphate + Acyl-carrier protein (R01625, EC 2.7.8.7). Catalysed by holo-[acyl-carrier protein] synthase: acpS (JYE49_03400).
- Pyruvate => (S)-2-Acetolactate. (S)-2-Acetolactate + CO2 <=> 2 Pyruvate (R00226, EC 2.2.1.6). Catalysed by acetolactate synthase I/II/III large subunit: JYE49_00775.
- 5,6-Dihydrouracil <=> Uracil. 5,6-Dihydrouracil + NAD+ <=> Uracil + NADH + H+ (R00977, EC 1.3.1.1). Catalysed by dihydropyrimidine dehydrogenase (NAD+) subunit PreA: preA (JYE49_14895).
- Pantetheine => Pantetheine 4'-phosphate. ATP + Pantetheine <=> ADP + Pantetheine 4'-phosphate (R02971, EC 2.7.1.33). Catalysed by type III pantothenate kinase: JYE49_11905.
- N-((R)-Pantothenoyl)-L-cysteine => (R)-4'-Phosphopantothenoyl-L-cysteine. ATP + N-((R)-Pantothenoyl)-L-cysteine <=> ADP + (R)-4'-Phosphopantothenoyl-L-cysteine (R04391, EC 2.7.1.33). Catalysed by type III pantothenate kinase: JYE49_11905.

This pathway is Pantothenate and CoA biosynthesis - Aristaeella hokkaidonensis.
KEGG pathway ahc00770
Class: Metabolism > Metabolism of cofactors and vitamins
